# Phosphotransferase system (PTS) - Aminithiophilus ramosus
KEGG pathway aram02060
Organism: Aminithiophilus ramosus (Prokaryotes > Bacteria > Synergistota > Aminithiophilus)
Projected from a reference pathway through KEGG orthologs, so not all of it need apply to this organism.
Class: Environmental Information Processing > Membrane transport

[Interactions and regulation (reference wiring, genes placed by orthology)]
  ptsP activates KAR29_02580 [ptsH] by phosphorylation.
  KAR29_02580 [ptsH] activates KAR29_13835 [crr] and KAR29_13855 [nagE] by phosphorylation.
  KAR29_13835 [crr] is linked to D-Glucose 6-phosphate (relation type not given).
  KAR29_13855 [nagE] is linked to N-Acetyl-D-glucosamine 6-phosphate (relation type not given).
  KAR29_13835 [crr] is linked to Maltose 6'-phosphate/D-Glucose 6-phosphate (relation type not given).
  KAR29_13835 [crr] is linked to Arbutin 6-phosphate/Salicin 6-phosphate/6-Phospho-beta-D-glucosyl-(1,4)-D-glucose (relation type not given).
  KAR29_13835 [crr] is linked to N-Acetylmuramic acid 6-phosphate (relation type not given).
  KAR29_13835 [crr] is linked to alpha,alpha'-Trehalose 6-phosphate (relation type not given).
  D-Glucose is linked to KAR29_13835 [crr] (relation type not given).
  KAR29_07840 [fruK] is linked to beta-D-Fructose 1,6-bisphosphate (relation type not given).
  N-Acetyl-D-glucosamine is linked to KAR29_13855 [nagE] (relation type not given).
  Maltose/D-Glucose is linked to KAR29_13835 [crr] (relation type not given).
  Arbutin/Salicin/Cellobiose is linked to KAR29_13835 [crr] (relation type not given).
  alpha,alpha-Trehalose is linked to KAR29_13835 [crr] (relation type not given).
  N-Acetylmuramate is linked to KAR29_13835 [crr] (relation type not given).

[Genes]
  ptsP (KAR29_00665): phosphoenolpyruvate--protein phosphotransferase [K08483; EC 2.7.3.9]
  KAR29_02580: HPr family phosphocarrier protein [K02784]
  KAR29_13835: PTS glucose transporter subunit IIA [K02777; EC 2.7.1.-]
  KAR29_13855: PTS transporter subunit EIIC [K02804; EC 2.7.1.193]
  KAR29_07840: 1-phosphofructokinase family hexose kinase [K00882; EC 2.7.1.56]
